Purine salvage in Granulibacter bethesdensis CGDNIH1

Genome GCF_000014285.2 (Alphaproteobacteria); 3 of 5 orthologous groups present.

- XapA, Purine nucleoside phosphorylase (COG0005; EC 2.4.2.1): GBCGDNIH1_RS21095 (WP_025318694.1, 295 aa)
- Apt, Adenine/guanine phosphoribosyltransferases (COG0503; EC 2.4.2.7): GBCGDNIH1_RS14090 (WP_011631044.1, 171 aa)
- Hpt1, Hypoxanthine phosphoribosyltransferase (COG2236; EC  2.4.2.8;EC 2.4.2.22): GBCGDNIH1_RS18090 (WP_025319018.1, 156 aa)
Not found in this genome: DeoD (COG0813), HptA (COG0634)
